Hydrogen sulfide biosynthesis in Henningerozyma blattae CBS 6284

Class: Sulfur metabolism. Proteins placed by automatic annotation (unreviewed entries).

Sub-pathway: sulfite from sulfate
Step 2 of 3: adenylyl-sulfate kinase (EC 2.7.1.25). Genes: TBLA0B05430 (TBLA_0B05430, I2GZ20)
  adenosine 5'-phosphosulfate + ATP = 3'-phosphoadenylyl sulfate + ADP + H(+) [RHEA:24152]
